Pitpnb
Organism: Mus musculus (translated from human by orthology)
Identifier: P53811
Protein name: Phosphatidylinositol transfer protein beta isoform

Regulation collected from pathway and interaction resources:
- Prkca acts on Pitpnb [phosphoELM; PMID 11953429]
- Ar (Androgen receptor) regulates transcription of Pitpnb [HTRIdb; PMID 20610535]
- Creb1 (Cyclic AMP-responsive element-binding protein 1) induces transcription of Pitpnb [TFactS; PMID 14973073]
- Foxp3 (Forkhead box protein P3) regulates transcription of Pitpnb [HTRIdb; PMID 20554955]
- Phosphorylation at Ser165 by Prkca [KEA; PMID 11953429]; Prkca [PhosphoSite]
- Phosphorylation at Ser262 by Prkca [KEA; PMID 11953429]; Prkca [PhosphoSite]
- Binding partners, no direction known: Lmo4 [HPRD, SPIKE; PMID 15231748]